One subsystem of Path2Models BMID000000140753, a genome-scale metabolic model of Aspergillus flavus (strain ATCC 200026 / FGSC A1120 / NRRL 3357 / JCM 12722 / SRRC 167): 35 reactions and 58 genes.
The model assigns no subsystems; reactions are grouped by the KEGG pathway of their KEGG reaction, so a group may be only a fragment of its pathway. Arrows are two-way because the pipeline did not curate directions.

- UDP-D-glucose(2-) ⇌ UDP-alpha-D-galactose in the intracellular. UDP-glucose 4-epimerase (EC 5.1.3.2), encoded by AFLA_087220. KEGG R00291.
- alpha-D-galactose 1-phosphate(2-) + UDP-D-glucose(2-) ⇌ alpha-D-glucose 1-phosphate(2-) + UDP-alpha-D-galactose in the intracellular. UDP-glucose:alpha-D-galactose-1-phosphate uridylyltransferase (EC 2.7.7.12), encoded by AFLA_134450. KEGG R00955.
- alpha-D-glucose 6-phosphate(2-) ⇌ alpha-D-glucose 1-phosphate(2-) in the intracellular. alpha-D-Glucose 1-phosphate 1,6-phosphomutase (EC 5.4.2.10, 5.4.2.2, 5.4.2.5, 5.4.2.6, 5.4.2.8), encoded by AFLA_030710 or AFLA_043120. KEGG R00959.
- H(+) + diphosphate(3-) + UDP-D-glucose(2-) ⇌ H(+) + UTP (3-) + alpha-D-glucose 1-phosphate(2-) in the intracellular. UTP:alpha-D-glucose-1-phosphate uridylyltransferase (EC 2.7.7.9), encoded by AFLA_070990. KEGG R00289.
- H(+) + diphosphate(3-) + UDP-N-acetyl-alpha-D-glucosamine(2-) ⇌ H(+) + UTP (3-) + N-acetyl-alpha-D-glucosamine 1-phosphate(2-) in the intracellular. UTP:N-acetyl-alpha-D-glucosamine-1-phosphate uridylyltransferase (EC 2.7.7.23), encoded by AFLA_071350. KEGG R00416.
- N-acetyl-D-glucosamine 6-phosphate ⇌ N-acetyl-alpha-D-glucosamine 1-phosphate(2-) in the intracellular. N-Acetyl-D-glucosamine 1-phosphate 1,6-phosphomutase (EC 5.4.2.3), encoded by AFLA_127350. KEGG R08193.
- H(+) + diphosphate(3-) + UDP-alpha-D-galactose ⇌ H(+) + UTP (3-) + alpha-D-galactose 1-phosphate(2-) in the intracellular. UTP:alpha-D-galactose-1-phosphate uridylyltransferase (EC 2.7.7.10), encoded by AFLA_134450. KEGG R00502.
- H(+) + alpha-D-galactose 1-phosphate(2-) + ADP ⇌ ATP + D-galactopyranose in the intracellular. ATP:D-galactose 1-phosphotransferase (EC 2.7.1.6), encoded by AFLA_032510. KEGG R01092.
- H2O + N-acetyl-D-glucosamine 6-phosphate ⇌ acetate + 2-ammonio-2-deoxy-D-glucopyranose 6-phosphate(1-) in the intracellular. N-Acetyl-D-glucosamine-6-phosphate amidohydrolase (EC 3.5.1.25), encoded by AFLA_012050 or AFLA_091260. KEGG R02059.
- L-glutamine zwitterion + beta-D-fructofuranose 6-phosphate(2-) ⇌ 2-ammonio-2-deoxy-D-glucopyranose 6-phosphate(1-) + L-glutamate in the intracellular. L-glutamine:D-fructose-6-phosphate isomerase (deaminating) (EC 2.6.1.16), encoded by AFLA_037960 or AFLA_012080. KEGG R00768.
- H2O + 2-ammonio-2-deoxy-D-glucopyranose 6-phosphate(1-) ⇌ NH4(+) + beta-D-fructofuranose 6-phosphate(2-) in the intracellular. D-glucosamine-6-phosphate aminohydrolase (ketol isomerizing) (EC 3.5.99.6), encoded by AFLA_012080 or AFLA_037960. KEGG R00765.
- beta-D-fructofuranose 6-phosphate(2-) ⇌ alpha-D-glucose 6-phosphate(2-) in the intracellular. alpha-D-Glucose 6-phosphate ketol-isomerase (EC 5.3.1.9), encoded by AFLA_044820. KEGG R02740.
- H(+) + alpha-D-glucose 6-phosphate(2-) + ADP ⇌ ATP + alpha-D-glucose in the intracellular. ATP:alpha-D-glucose 6-phosphotransferase (EC 2.7.1.1, 2.7.1.2), encoded by AFLA_073260 or AFLA_130070. KEGG R01786.
- an oligophosphate + alpha-D-glucose ⇌ an oligophosphate + alpha-D-glucose 6-phosphate(2-) in the intracellular. Polyphosphate:D-glucose 6-phosphotransferase (EC 2.7.1.63), encoded by AFLA_073260 or AFLA_130070. KEGG R02189.
- H(+) + ADP + beta-D-fructofuranose 6-phosphate(2-) ⇌ beta-D-fructofuranose + ATP in the intracellular. ATP:D-fructose 6-phosphotransferase (EC 2.7.1.1, 2.7.1.4), encoded by AFLA_073260 or AFLA_130070. KEGG R00760, R00867.
- beta-D-fructofuranose 6-phosphate(2-) ⇌ D-mannopyranose 6-phosphate(2-) in the intracellular. D-mannose-6-phosphate aldose-ketose-isomerase (EC 5.3.1.8), encoded by AFLA_018140 or AFLA_111260. KEGG R00772, R01819.
- H(+) + D-mannopyranose 6-phosphate(2-) + ADP ⇌ D-mannopyranose + ATP in the intracellular. ATP:D-mannose 6-phosphotransferase (EC 2.7.1.1, 2.7.1.7), encoded by AFLA_073260 or AFLA_130070. KEGG R01326.
- 2 H(+) + D-mannopyranose 6-phosphate(2-) + Protein histidine ⇌ D-mannopyranose + Protein N(pi)-phospho-L-histidine in the intracellular. Protein-N(pai)-phosphohistidine:sugar N(pai)-phosphotransferase (EC 2.7.1.69), encoded by AFLA_073260 or AFLA_130070. KEGG R02630.
- alpha-D-mannose 1-phosphate(2-) ⇌ D-mannopyranose 6-phosphate(2-) in the intracellular. D-mannose 6-phosphate 1,6-phosphomutase (EC 5.4.2.8), encoded by AFLA_037710 or AFLA_065080. KEGG R01818.
- H(+) + CoA + N-acetyl-D-glucosamine 6-phosphate ⇌ acetyl-CoA(4-) + 2-ammonio-2-deoxy-D-glucopyranose 6-phosphate(1-) in the intracellular. acetyl-CoA:D-glucosamine-6-phosphate N-acetyltransferase (EC 2.3.1.4), encoded by AFLA_091260 or AFLA_012050. KEGG R02058.
- H(+) + 2-ammonio-2-deoxy-D-glucopyranose 6-phosphate(1-) + ADP ⇌ ATP + 2-ammonio-2-deoxy-D-glucopyranose in the intracellular. ATP:D-glucosamine 6-phosphotransferase (EC 2.7.1.1, 2.7.1.59, 2.7.1.8), encoded by AFLA_073260 or AFLA_130070. KEGG R01961.
- H2O + D-glucosaminide ⇌ D-glucosaminide + 2-ammonio-2-deoxy-D-glucopyranose in the intracellular. D-Mannitol:NAD+ 2-oxidoreductase (EC 3.2.1.165), encoded by AFLA_024260. KEGG R01966, R06225.
- H(+) + UDP-N-acetyl-3-O-(1-carboxylatovinyl)-alpha-D-glucosamine + NADPH ⇌ NADP(+) + UDP-N-acetyl-alpha-D-muramate in the intracellular. UDP-N-acetylmuramate:NADP+ oxidoreductase (EC 1.1.1.158), encoded by AFLA_123350. KEGG R03192.
- H(+) + NADH(2-) + UDP-N-acetyl-3-O-(1-carboxylatovinyl)-alpha-D-glucosamine ⇌ UDP-N-acetyl-alpha-D-muramate + NAD(+) in the intracellular. UDP-N-acetylmuramate:NADP+ oxidoreductase (EC 1.1.1.158), encoded by AFLA_123350. KEGG R03191.
- H2O + UDP-D-glucose(2-) + 2 NAD(+) ⇌ 3 H(+) + 2 NADH(2-) + UDP-alpha-D-glucuronate(3-) in the intracellular. UDP-glucose:NAD+ 6-oxidoreductase (EC 1.1.1.22), encoded by AFLA_082270 or AFLA_116430. KEGG R00286.
- 2 ferrocytochrome b5 + NAD(+) ⇌ NADH(2-) + 2 ferricytochrome b5 in the intracellular. NADH:ferricytochrome-b5 oxidoreductase (EC 1.6.2.2), encoded by AFLA_029440 or AFLA_039650 or AFLA_089490 or AFLA_129370 or AFLA_135190 or AFLA_137980. KEGG R00100.
- (R)-lactate + N-acetyl-D-glucosamine 6-phosphate ⇌ N-acetyl-beta-muramate 6-phosphate + H2O in the intracellular. N-acetylmuramate 6-phosphate hydro-lyase (N-acetyl-D-glucosamine 6-phosphate forming) (EC 4.2.1.126), encoded by AFLA_005010. KEGG R08555.
- N,N'-diacetylchitobiose + H2O ⇌ 2 N-acetyl-D-glucosamine in the intracellular. chitobiose N-acetylglucosaminohydrolase (EC 3.2.1.52), encoded by AFLA_012090 or AFLA_030770 or AFLA_057680 or AFLA_078900. KEGG R00022, R06141.
- H2O + chitin ⇌ N-acetyl-D-glucosamine + chitin in the intracellular. D-Mannitol:NAD+ 2-oxidoreductase (EC 3.2.1.14), encoded by AFLA_006340 or AFLA_006590 or AFLA_024770 or AFLA_028280 or AFLA_031380 or AFLA_080650 or AFLA_101800 or AFLA_104680 or AFLA_107830. KEGG R01206, R06081.
- H2O + chitin ⇌ N-acetyl-D-glucosaminide + chitin in the intracellular. [1,4-(N-Acetyl-beta-D-glucosaminyl)]n glycanohydrolase (EC 3.2.1.14), encoded by AFLA_006340 or AFLA_006590 or AFLA_024770 or AFLA_028280 or AFLA_031380 or AFLA_080650 or AFLA_101800 or AFLA_104680 or AFLA_107830. KEGG R02334, R06082.
- UDP + chitin ⇌ UDP-N-acetyl-alpha-D-glucosamine(2-) + chitin in the intracellular. UDP-N-acetyl-D-glucosamine:chitin 4-beta-N-acetylglucosaminyl-transferase (EC 2.4.1.16), encoded by AFLA_013690 or AFLA_042780 or AFLA_060590 or AFLA_078290 or AFLA_095960 or AFLA_114760 or AFLA_136030 or AFLA_136040. KEGG R02335, R06028.
- H(+) + GTP + alpha-D-mannose 1-phosphate(2-) ⇌ diphosphate(3-) + GDP-alpha-D-mannose in the intracellular. GTP:alpha-D-mannose-1-phosphate guanylyltransferase (EC 2.7.7.13), encoded by AFLA_027500 or AFLA_036250. KEGG R00885.
- H(+) + GDP-alpha-D-mannose + phosphate ⇌ H(+) + GDP(2-) + alpha-D-mannose 1-phosphate(2-) in the intracellular. GDP:D-mannose-1-phosphate guanylyltransferase (EC 2.7.7.22), encoded by AFLA_027500 or AFLA_036250. KEGG R00883.
- H2O + 1,4-beta-D-Xylan ⇌ D-xylose + 1,4-beta-D-Xylan in the intracellular. D-xylose xylohydrolase (EC 3.2.1.37), encoded by AFLA_011080 or AFLA_082390. KEGG R01433, R06203.
- H2O + Arabinan ⇌ L-arabinopyranose + Arabinan in the intracellular. alpha-L-arabinan arabinofuranohydrolase (EC 3.2.1.55), encoded by AFLA_015670 or AFLA_070020 or AFLA_089770. KEGG R01762.

Genes: AFLA_044820, AFLA_030710, AFLA_043120, AFLA_073260, AFLA_130070, AFLA_070990, AFLA_082270, AFLA_116430, AFLA_018140, AFLA_111260, AFLA_037710, AFLA_065080, AFLA_027500, AFLA_036250, AFLA_087220, AFLA_134450, AFLA_032510, AFLA_037960, AFLA_012080, AFLA_011080, AFLA_082390, AFLA_127350, AFLA_071350, AFLA_012050, AFLA_091260, AFLA_123350, AFLA_005010, AFLA_029440, AFLA_039650, AFLA_089490, AFLA_129370, AFLA_135190, AFLA_137980, AFLA_024260, AFLA_012090, AFLA_030770, AFLA_057680, AFLA_078900, AFLA_006340, AFLA_006590, AFLA_024770, AFLA_028280, AFLA_031380, AFLA_080650, AFLA_101800, AFLA_104680, AFLA_107830, AFLA_015670, AFLA_070020, AFLA_089770, AFLA_013690, AFLA_042780, AFLA_060590, AFLA_078290, AFLA_095960, AFLA_114760, AFLA_136030, AFLA_136040

Subsystem: Amino sugar and nucleotide sugar metabolism